Organism: Halorubrum kocurii JCM 14978. Proteins placed by automatic annotation (unreviewed entries).

Member: purine-nucleoside phosphorylase (EC 2.4.2.1). Genes: C468_11660 (M0NX56)
  a purine D-ribonucleoside + phosphate = a purine nucleobase + alpha-D-ribose 1-phosphate [RHEA:19805]

Pathway: purine nucleoside salvage (purine metabolism) in Halorubrum kocurii JCM 14978.
